Organism: Eulacestoma nigropectus. Proteins placed by automatic annotation (unreviewed entries).

Member: prostaglandin-E synthase (EC 5.3.99.3). Genes: Ptges2 (EULNIG_R01877, A0A7K8CLM3)
  prostaglandin H2 = prostaglandin E2 [RHEA:12893]
  prostaglandin H2 = (12S)-hydroxy-(5Z,8E,10E)-heptadecatrienoate + malonaldehyde [RHEA:48644]
Member. Genes: Ptgs2 (EULNIG_R14833, A0A7K8DBF9), Ptgs1 (EULNIG_R00108, A0A7K8DC96)
  (9Z,12Z)-octadecadienoate + AH2 + O2 = (13S)-hydroxy-(9Z,11E)-octadecadienoate + A + H2O [RHEA:75451]
  (9Z,12Z)-octadecadienoate + AH2 + O2 = (13R)-hydroxy-(9Z,11E)-octadecadienoate + A + H2O [RHEA:75455]
  (9Z,12Z)-octadecadienoate + AH2 + O2 = (9R)-hydroxy-(10E,12Z)-octadecadienoate + A + H2O [RHEA:75447]
  (9Z,12Z)-octadecadienoate + AH2 + O2 = (9S)-hydroxy-(10E,12Z)-octadecadienoate + A + H2O [RHEA:75459]

Pathway: prostaglandin biosynthesis (lipid metabolism) in Eulacestoma nigropectus.
